One subsystem of AGORA2 Corynebacterium sp HFH0082, a genome-scale metabolic model of Corynebacterium sp HFH0082, version 2.01: 16 reactions and 13 genes.

- 5 Methyltetrahydropteroyltri L glutamate + S-Adenosyl-L-homocysteine + proton <=> S-Adenosyl-L-methionine + Tetrahydropteroyltri L glutamate in the cytosol. Methyltransferase (EC 2.1.1.-), encoded by HMPREF1206_RS00770. MetaNetX MNXR29256.
- S-Adenosyl-L-homocysteine + Water <=> Adenosine + L-homocysteine in the cytosol. Adenosylhomocysteinase (EC 3.3.1.1), encoded by HMPREF1206_RS04600. MetaNetX MNXR578.
- O-Acetyl-L-homoserine + Reduced thioredoxin + thiosulfate(2-) <=> Acetate + proton + L-homocysteine + Sulfite + Oxidized thioredoxin in the cytosol. O-Acetyl-L-homoserine acetate-lyase (EC 2.5.1.49), encoded by HMPREF1206_RS04255. MetaNetX MNXR93985.
- O-Acetyl-L-serine + Reduced thioredoxin + thiosulfate(2-) <=> Acetate + L-cysteine + proton + Sulfite + Oxidized thioredoxin in the cytosol. cysteine synthase (Thiosulfate) (EC 2.5.1.47), encoded by HMPREF1206_RS03580 or HMPREF1206_RS00050. MetaNetX MNXR82091.
- L-Methionine Sulfoxide + Reduced thioredoxin <=> Water + L-methionine + Oxidized thioredoxin in the cytosol. L-methionine-S-oxide reductase, reversible (EC 1.8.4.13, 1.8.4.14), encoded by HMPREF1206_RS03495. MetaNetX MNXR83306.
- ATP + Water + L-methionine => S-Adenosyl-L-methionine + hydrogenphosphate + Diphosphate in the cytosol. Methionine Adenosyltransferase (EC 2.5.1.6), encoded by HMPREF1206_RS07475. Rhea 21083; KEGG R00177; MetaNetX MNXR101407.
- 5-Methyltetrahydrofolate + L-homocysteine <=> proton + L-methionine + 5,6,7,8-Tetrahydrofolate in the cytosol. 5-MethyltetrahydrofolateL-homocysteine S-methyltransferase (EC 2.1.1.13), encoded by HMPREF1206_RS07850. MetaNetX MNXR3495.
- 5 Methyltetrahydropteroyltri L glutamate + L-homocysteine => L-methionine + Tetrahydropteroyltri L glutamate in the cytosol. 5 methyltetrahydropteroyltriglutamate homocysteine S methyltransferase (EC 2.1.1.14), encoded by HMPREF1206_RS00770. MetaNetX MNXR7613.
- L-cystathionine + Water => L-homocysteine + Ammonium + Pyruvate in the cytosol. cystathionine b-lyase (EC 4.4.1.8), encoded by HMPREF1206_RS09705. MetaNetX MNXR93712.
- Acetyl-CoA + L-homoserine <=> O-Acetyl-L-homoserine + Coenzyme A in the cytosol. homoserine O-trans-acetylase (EC 2.3.1.31), encoded by HMPREF1206_RS04250. MetaNetX MNXR3046.
- O-Acetyl-L-homoserine + Hydrogen sulfide => Acetate + proton + L-homocysteine in the cytosol. O-acetylhomoserine (thiol)-lyase (EC 2.5.1.49), encoded by HMPREF1206_RS04255. MetaNetX MNXR30666.
- Phosphoadenosine phosphosulfate + Reduced thioredoxin => 2 proton + adenosine 3,5-bismonophosphate(4-) + Sulfite + Oxidized thioredoxin in the cytosol. RE3009C, encoded by HMPREF1206_RS00945 and HMPREF1206_RS00945. MetaNetX MNXR83571.
- Acetyl-CoA + L-serine => O-Acetyl-L-serine + Coenzyme A in the cytosol. Serine acetyltransferase (EC 2.3.1.30), encoded by HMPREF1206_RS00055. MetaNetX MNXR4808.
- O-Acetyl-L-serine + Hydrogen sulfide => Acetate + L-cysteine + proton in the cytosol. cysteine synthase (EC 2.5.1.47), encoded by HMPREF1206_RS00050 or HMPREF1206_RS03580. MetaNetX MNXR30965.
- Hydrogen sulfide + O-Succinyl-L-homoserine => proton + L-homocysteine + Succinate in the cytosol. O-succinylhomoserine lyase (H2S), irreversible (EC 4.2.99.9), encoded by HMPREF1206_RS04255. MetaNetX MNXR32404.
- 2-keto-4-methylthiobutyrate + L-glutamate => 2-Oxoglutarate + L-methionine in the cytosol. 2-keto-4-methylthiobutyrate transamination (EC 2.6.1.5, 2.6.1.57), encoded by HMPREF1206_RS08555. KEGG R07396; MetaNetX MNXR95923.

Genes: HMPREF1206_RS00770, HMPREF1206_RS04600, HMPREF1206_RS04255, HMPREF1206_RS00050, HMPREF1206_RS03580, HMPREF1206_RS09705, HMPREF1206_RS04250, HMPREF1206_RS07475, HMPREF1206_RS03495, HMPREF1206_RS07850, HMPREF1206_RS00945, HMPREF1206_RS00055, HMPREF1206_RS08555

Subsystem: Methionine and cysteine metabolism